Organism: Marinicauda algicola RMAR8-3, genome GCF_017161425.1 (Alphaproteobacteria); 4 of 24 orthologous groups of one pathway present.

- CysG, Uroporphyrinogen-III C-methyltransferase (COG0007; EC 2.1.1.107): JW792_RS10090 (WP_135997211.1, 469 aa)
  uroporphyrinogen III + 2 S-adenosyl-L-methionine = precorrin-2 + 2 S-adenosyl-L-homocysteine + H(+)
- CobL, Precorrin-6B methylase 2 (COG2242; EC 2.1.1.132): JW792_RS08675 (WP_135996097.1, 301 aa)
  precorrin-6B + 2 S-adenosyl-L-methionine = precorrin-8X + 2 S-adenosyl-L-homocysteine + CO2 + 3 H(+)
- CobT2, Cobalamin biosynthesis cobaltochelatase CobT subunit (COG4547; EC 6.6.1.2): JW792_RS16325 (WP_135994744.1, 648 aa)
  hydrogenobyrinate a,c-diamide + Co(2+) + ATP + H2O = cob(II)yrinate a,c diamide + ADP + phosphate + 5 H(+)
- PduO, Cob(II)alamin adenosyltransferase (COG2096; EC 2.5.1.17): JW792_RS16295 (WP_135994750.1, 193 aa)
  (1) 2 cob(II)alamin + reduced [electron-transfer flavoprotein] + 2 ATP = 2 adenosylcob(III)alamin + 2 triphosphate + oxidized [electron-transfer flavoprotein] + 3 H(+). (2) 2 cob(II)yrinate a,c diamide + reduced [electron-transfer flavoprotein] + 2 ATP = 2 adenosylcob(III)yrinate a,c-diamide + 2 triphosphate + oxidized [electron-transfer flavoprotein] + 3 H(+)
Not found in this genome: CobF (COG2243), CobJ (COG1010), CobM (COG2875), CobK (COG2099), CobL (COG2241), CobH (COG2082), CobB (COG1797), CobN (COG1429), BtuR (COG2109), CobQ (COG1492), CbiB (COG1270), CobY (COG2266), CobU (COG2087), CobS (COG0368), CbiK (COG4822), SirB (COG2138), CbiG (COG2073), CbiD (COG1903), CobT (COG2038), CbiZ (COG1865)

Pathway or system: Cobalamine/B12 biosynthesis.
